Organism: Beta vulgaris
Source: MapMan bin assignment (PLAZA 5.0)

Genes assigned to this bin (1):
- EL10Ac4g09113

MapMan bin: Photosynthesis > calvin cycle > ribose 5-phosphate isomerase
Identifier: 1.2.9
Parent bin: Photosynthesis > calvin cycle
